Pathway: Pyruvate metabolism - Thermofilum adornatum 1505
KEGG pathway tcb00620
Organism: Thermofilum adornatum 1505 (Prokaryotes > Archaea > Thermoproteota > Thermofilum)
Genes are placed on KEGG's reference pathway by orthology. The organism may not use every step.
Class: Metabolism > Carbohydrate metabolism

Reactions:
- Pyruvate <=> Acetyl-CoA. 2 Reduced ferredoxin + Acetyl-CoA + CO2 + 2 H+ <=> 2 Oxidized ferredoxin + Pyruvate + CoA (R01196, EC 1.2.7.1, 1.2.7.11). Catalysed by pyruvate ferredoxin oxidoreductase alpha subunit: TCARB_1863, TCARB_1710; pyruvate ferredoxin oxidoreductase beta subunit: TCARB_1711, TCARB_1864; pyruvate ferredoxin oxidoreductase delta subunit: TCARB_1709, TCARB_1862; pyruvate ferredoxin oxidoreductase gamma subunit: TCARB_1708, TCARB_1861; 2-oxoglutarate/2-oxoacid ferredoxin oxidoreductase subunit alpha: TCARB_1071, TCARB_0262; 2-oxoglutarate/2-oxoacid ferredoxin oxidoreductase subunit beta: TCARB_1072, TCARB_0261.
- Pyruvate <=> Phosphoenolpyruvate. ATP + Pyruvate + H2O <=> AMP + Phosphoenolpyruvate + Orthophosphate (R00199, EC 2.7.9.2). Catalysed by pyruvate, water dikinase: TCARB_1890.
- Phosphoenolpyruvate => Pyruvate. ATP + Pyruvate <=> ADP + Phosphoenolpyruvate (R00200, EC 2.7.1.40). Catalysed by pyruvate kinase: TCARB_1601.
- Acetyl phosphate => Acetate. Acetyl phosphate + H2O <=> Acetate + Orthophosphate (R00317, EC 3.6.1.7). Catalysed by acylphosphatase: TCARB_0102.
- Acetate <=> Acetyl-CoA. ATP + Acetate + CoA <=> ADP + Acetyl-CoA + Orthophosphate (R00229, EC 6.2.1.13). Catalysed by acetate---CoA ligase (ADP-forming) subunit alpha: TCARB_1062, TCARB_1608; acetate---CoA ligase (ADP-forming) subunit beta: TCARB_1063, TCARB_1377; acetate---CoA ligase (ADP-forming): TCARB_1901.
- Acetate <=> Acetyl adenylate. ATP + Acetate <=> Diphosphate + Acetyl adenylate (R00316, EC 6.2.1.1). Catalysed by acetyl-CoA synthetase: TCARB_0218, TCARB_0618.
- Acetyl adenylate <=> Acetyl-CoA. Acetyl adenylate + CoA <=> AMP + Acetyl-CoA (R00236, EC 6.2.1.1). Catalysed by acetyl-CoA synthetase: TCARB_0218, TCARB_0618.
- Acetyl-CoA => Acetoacetyl-CoA. 2 Acetyl-CoA <=> CoA + Acetoacetyl-CoA (R00238, EC 2.3.1.9). Catalysed by acetyl-CoA C-acetyltransferase: TCARB_0134, TCARB_1059.
- (S)-Malate <=> Pyruvate. (S)-Malate + NAD+ <=> Pyruvate + CO2 + NADH + H+ (R00214, EC 1.1.1.38). Catalysed by malate dehydrogenase (oxaloacetate-decarboxylating): TCARB_0965.
- Pyruvate => Oxaloacetate. ATP + Pyruvate + HCO3- <=> ADP + Orthophosphate + Oxaloacetate (R00344, EC 6.4.1.1). Catalysed by pyruvate carboxylase subunit A: TCARB_1387.
- Phosphoenolpyruvate => Pyruvate. Nucleoside triphosphate + Pyruvate <=> NDP + Phosphoenolpyruvate (R02320, EC 2.7.1.40). Catalysed by pyruvate kinase: TCARB_1601.
- Oxaloacetate <=> Phosphoenolpyruvate. GTP + Oxaloacetate <=> GDP + Phosphoenolpyruvate + CO2 (R00431, EC 4.1.1.32). Catalysed by phosphoenolpyruvate carboxykinase (GTP): TCARB_0864.
- Oxaloacetate <=> Phosphoenolpyruvate. ITP + Oxaloacetate <=> IDP + Phosphoenolpyruvate + CO2 (R00726, EC 4.1.1.32). Catalysed by phosphoenolpyruvate carboxykinase (GTP): TCARB_0864.
- Ethanol <=> Acetaldehyde. Ethanol + NAD+ <=> Acetaldehyde + NADH + H+ (R00754, EC 1.1.1.1). Catalysed by alcohol dehydrogenase, propanol-preferring: TCARB_1030.

Compounds on the reference map, across all species:
Pyruvate; Acetyl-CoA; Acetate; Oxaloacetate; Succinate; Formate; Thiamin diphosphate; Phosphoenolpyruvate; Malonyl-CoA; Acetaldehyde; Fumarate; (S)-Malate; (S)-Lactate; Acetyl phosphate; (R)-Lactate; Acetoacetyl-CoA; (S)-Lactaldehyde; Ethanol; Methylglyoxal; (R)-Lactaldehyde; (R)-2-Hydroxybutane-1,2,4-tricarboxylate; (R)-2-Ethylmalate; alpha-Isopropylmalate; Acetylenedicarboxylate; (R)-S-Lactoylglutathione; 2-Hydroxyethylenedicarboxylate; 2-(alpha-Hydroxyethyl)thiamine diphosphate; Acetyl adenylate; 2-Propylmalate; Enzyme N6-(lipoyl)lysine; Enzyme N6-(dihydrolipoyl)lysine; [Dihydrolipoyllysine-residue acetyltransferase] S-acetyldihydrolipoyllysine

Modules complete in this genome:
- Pyruvate oxidation, pyruvate => acetyl-CoA (M00307)

Related pathways:
- Glycolysis / Gluconeogenesis; Citrate cycle (TCA cycle); Fatty acid biosynthesis; Alanine, aspartate and glutamate metabolism; Glycine, serine and threonine metabolism; Valine, leucine and isoleucine biosynthesis; Lysine biosynthesis; Glyoxylate and dicarboxylate metabolism; Propanoate metabolism; Butanoate metabolism; Nicotinate and nicotinamide metabolism
